Pathway: Selenocompound metabolism - Corynebacterium lizhenjunii
KEGG pathway cliz00450
Organism: Corynebacterium lizhenjunii (Prokaryotes > Bacteria > Actinomycetota > Corynebacterium)
The steps and any description are KEGG's general ones. This genome's genes are matched to them by orthology.
Class: Metabolism > Metabolism of other amino acids

## Reactions
L-Selenocysteine => L-Alanine + Hydrogen selenide. L-Selenocysteine + Reduced acceptor <=> Hydrogen selenide + L-Alanine + Acceptor (R03599, EC 4.4.1.16). Catalysed by cysteine desulfurase / selenocysteine lyase: sufS (G7Y31_06055).
Hydrogen selenide => Selenophosphoric acid. ATP + Hydrogen selenide + H2O <=> AMP + Selenophosphoric acid + Orthophosphate (R03595, EC 2.7.9.3). Catalysed by selenide, water dikinase: selD (G7Y31_04215).
L-Seryl-tRNA(Sec) + Selenophosphoric acid => L-Selenocysteinyl-tRNA(Sec). L-Seryl-tRNA(Sec) + Selenophosphoric acid <=> L-Selenocysteinyl-tRNA(Sec) + Orthophosphate (R08219, EC 2.9.1.1). Catalysed by L-seryl-tRNA(Ser) seleniumtransferase: G7Y31_04225.
Selenate => Adenylyl selenate. ATP + Selenate <=> Diphosphate + Adenylyl selenate (R04929, EC 2.7.7.4). Catalysed by sulfate adenylyltransferase subunit 1: G7Y31_10765; sulfate adenylyltransferase subunit 2: G7Y31_10770.
L-Selenocysteine => L-Selenocystathionine. O-Phosphorylhomoserine + L-Selenocysteine <=> L-Selenocystathionine + Orthophosphate (R04944, EC 2.5.1.48). Catalysed by cystathionine gamma-synthase: G7Y31_09665.
L-Selenocystathionine => Selenohomocysteine. L-Selenocystathionine + H2O <=> Selenohomocysteine + Ammonia + Pyruvate (R04941, EC 4.4.1.13). Catalysed by cysteine-S-conjugate beta-lyase: G7Y31_08720.
Selenohomocysteine => L-Selenomethionine. Selenohomocysteine + 5-Methyltetrahydropteroyltri-L-glutamate <=> L-Selenomethionine + Tetrahydropteroyltri-L-glutamate (R09365, EC 2.1.1.14). Catalysed by 5-methyltetrahydropteroyltriglutamate--homocysteine methyltransferase: metE (G7Y31_00175), G7Y31_07890.
L-Selenomethionine => Selenomethionyl-tRNA(Met). ATP + L-Selenomethionine + tRNA(Met) <=> AMP + Diphosphate + Selenomethionyl-tRNA(Met) (R04773, EC 6.1.1.10). Catalysed by methionyl-tRNA synthetase: G7Y31_03705.
L-Selenocysteine => L-Selenocystathionine. O-Succinyl-L-homoserine + L-Selenocysteine <=> L-Selenocystathionine + Succinate (R04946, EC 2.5.1.48). Catalysed by cystathionine gamma-synthase: G7Y31_09665.
Selenite => Hydrogen selenide. Hydrogen selenide + 3 NADP+ + 3 H2O <=> Selenite + 3 NADPH + 5 H+ (R03596, EC 1.8.1.9). Catalysed by thioredoxin reductase (NADPH): trxB (G7Y31_11815).
Methylselenic acid => Methaneselenol. 2 NADPH + 2 H+ + Methylselenic acid <=> 2 NADP+ + 2 H2O + Methaneselenol (R09372, EC 1.8.1.9). Catalysed by thioredoxin reductase (NADPH): trxB.
